Organism: Lotus japonicus
Source: MapMan bin assignment (PLAZA 5.0)

Genes assigned to this bin (1):
- Lj5g0000046

MapMan bin: RNA processing > pre-mRNA splicing > U12-type-intron-specific minor spliceosome > U11/U12 small nuclear ribonucleoprotein particle (snRNP) > protein factor (U11/U12-20K)
Identifier: 16.2.4.2.1
Parent bin: RNA processing > pre-mRNA splicing > U12-type-intron-specific minor spliceosome > U11/U12 small nuclear ribonucleoprotein particle (snRNP)
